# Cyanoamino acid metabolism - Levilactobacillus brevis ATCC 367
KEGG pathway lbr00460
Organism: Levilactobacillus brevis ATCC 367 (Prokaryotes > Bacteria > Bacilli > Levilactobacillus)
Derived from the reference map by orthology, which does not show that the pathway is active here.
Class: Metabolism > Metabolism of other amino acids

Reactions:
* L-Aspartate => L-Asparagine. ATP + L-Aspartate + Ammonia <=> AMP + Diphosphate + L-Asparagine (R00483, EC 6.3.1.1). Catalysed by aspartate--ammonia ligase: LVIS_1649.
* L-Asparagine => L-Aspartate. L-Asparagine + H2O <=> L-Aspartate + Ammonia (R00485, EC 3.5.1.1). Catalysed by L-asparaginase: LVIS_1836.
* Dhurrin => (S)-4-Hydroxymandelonitrile. Dhurrin + H2O <=> (S)-4-Hydroxymandelonitrile + beta-D-Glucose (R10035, EC 3.2.1.21). Catalysed by beta-glucosidase: LVIS_1961.
* Glycine <=> L-Serine. 5,10-Methylenetetrahydrofolate + Glycine + H2O <=> Tetrahydrofolate + L-Serine (R00945, EC 2.1.2.1). Catalysed by glycine hydroxymethyltransferase: LVIS_1287.
* Prunasin => Mandelonitrile. Prunasin + H2O <=> Mandelonitrile + D-Glucose (R02558, EC 3.2.1.21). Catalysed by beta-glucosidase: LVIS_1961.
* Amygdalin => Prunasin. Prunasin + D-Glucose <=> Amygdalin + H2O (R02985, EC 3.2.1.21). Catalysed by beta-glucosidase: LVIS_1961.
* Lotaustralin => (2R)-2-Hydroxy-2-methylbutanenitrile. Lotaustralin + H2O <=> (2R)-2-Hydroxy-2-methylbutanenitrile + beta-D-Glucose (R10039, EC 3.2.1.21). Catalysed by beta-glucosidase: LVIS_1961.
* Linamarin => Acetone cyanohydrin. Linamarin + H2O <=> Acetone cyanohydrin + beta-D-Glucose (R10040, EC 3.2.1.21). Catalysed by beta-glucosidase: LVIS_1961.
